Metabolic network seed_Seed177416_3 of Francisella tularensis subsp. tularensis (strain SCHU S4 / Schu 4): one group of reactions.

- diphosphate phosphohydrolase (rxn00001): diphosphate + H2O => H(+) + 2 phosphate [cytoplasm]. Genes: peg.264
- UDP-2,3-bis[(3R)-3-hydroxymyristoyl]-alpha-D-glucosamine 2,3-bis[(3R)-3-hydroxymyristoyl]-beta-D-glucosaminyl 1-phosphate phosphohydrolase (rxn03130): UDP-2-N,3-O-bis[(3R)-3-hydroxytetradecanoyl]-alpha-D-glucosamine + H2O => UMP + 2 H(+) + 2-N,3-O-bis[(3R)-3-hydroxytetradecanoyl]-alpha-D-glucosaminyl 1-phosphate [cytoplasm]. Genes: peg.982
- ATP phosphohydrolase (rxn00062): ATP + H2O => ADP + H(+) + phosphate [cytoplasm]
- P1,P4-bis(5'-adenosyl)-tetraphosphate nucleotidebisphosphohydrolase (rxn00095): P(1),P(4)-bis(5'-adenosyl) tetraphosphate + H2O => 2 ADP + 2 H(+) [cytoplasm]. Genes: peg.112
- undecaprenyl-diphosphate phosphohydrolase (rxn03901): di-trans,octa-cis-undecaprenyl diphosphate + H2O => all-trans-undecaprenyl phosphate + H(+) + phosphate [cytoplasm]
- ADP-ribose ribophosphohydrolase (rxn00775): ADP-beta-D-ribose + H2O => alpha-D-ribofuranose 5-phosphate + AMP + 2 H(+) [cytoplasm]. Genes: peg.933
- dUTP nucleotidohydrolase (rxn01519): dUTP + H2O => diphosphate + H(+) + dUMP [cytoplasm]. Genes: peg.754

Group: Hydrolases: acting on acid anhydrides (EC 3.6)
